Energy Metabolism in Caldimicrobium thiodismutans TF1
Subsystem of EMBL GEMs Caldimicrobium thiodismutans TF1, a genome-scale metabolic model of Caldimicrobium thiodismutans TF1. It holds 7 reactions and 9 genes.
The model file names no subsystems; reactions are grouped by the subsystem or pathway that their identifiers have in BiGG, VMH, KEGG or MetaCyc, so a group may be only a fragment of its pathway.

1. Menaquinone:FAD oxidoreductase (FADMQOR)
   Flavin adenine dinucleotide reduced + Menaquinone 8 → Flavin adenine dinucleotide oxidized + Menaquinol 8  (cytosol)
   Genes: THC_RS03135 [WP_068513203_1] and THC_RS03140 [WP_068513206_1] and THC_RS08795 [WP_068516311_1]

2. Quinon:iron(III) oxidoreductase (FERIRDe)
   2 Fe3+ [extracellular space] + Ubiquinol [cytosol] → 2 Fe2+ [extracellular space] + 2 H+ [extracellular space] + Ubiquinone [cytosol]

3. Hydrogenase (menaquinone8: 2 protons) (HYD2)
   2 H+ [cytosol] + H2 [cytosol] + Menaquinone 8 [cytosol] → Menaquinol 8 [cytosol] + 2 H+ [extracellular space]
   Genes: THC_RS06775 [WP_068515197_1] and THC_RS06780 [WP_068515198_1]

4. NAD:FAD oxidoreductase (NADFADOR)
   Flavin adenine dinucleotide reduced + 2 Nicotinamide adenine dinucleotide + Ferredoxin (reduced form 4:2) ⇌ Flavin adenine dinucleotide oxidized + 2 Nicotinamide adenine dinucleotide - reduced + Ferredoxin (oxidized form 4:2)  (cytosol)
   Genes: THC_RS03135 [WP_068513203_1] and THC_RS03140 [WP_068513206_1]

5. NADH dehydrogenase (NADHDH)
   3 H+ [cytosol] + Nicotinamide adenine dinucleotide - reduced [cytosol] + Ubiquinone [cytosol] → Nicotinamide adenine dinucleotide [cytosol] + 2 H+ [extracellular space] + Ubiquinol [cytosol]
   Genes: THC_RS02115 [WP_068512698_1]

6. Rubredoxin oxidoreductase (RDXR)
   Nicotinamide adenine dinucleotide - reduced + 2 Rubredoxin oxidized → H+ + Nicotinamide adenine dinucleotide + 2 Rubredoxin reduced  (cytosol)
   Genes: THC_RS04975 [WP_068514207_1] and rd [WP_068515266_1]

7. Rubredoxin oxygen reductase (ROO)
   4 H+ + O2 + 4 Rubredoxin reduced → 2 H2O + 4 Rubredoxin oxidized  (cytosol)
   Genes: THC_RS06940 [WP_068515263_1] and rd [WP_068515266_1]